MapMan bin: Phytohormone action > signalling peptides > NCRP (non-cysteine-rich-peptide) category > CIF-peptide activity > TWS-precursor polypeptide (TWS1)
Species: Medicago truncatula
Database: MapMan bin assignment (PLAZA 5.0)
Identifier: 11.10.1.4.1
Parent bin: Phytohormone action > signalling peptides > NCRP (non-cysteine-rich-peptide) category > CIF-peptide activity

Genes assigned to this bin (2):
- Medtr1g018470
- Medtr1g418505
